Nitrogen metabolism in Siphonobacter aquaeclarae DSM 21668
Subsystem of EMBL GEMs Siphonobacter aquaeclarae DSM 21668, a genome-scale metabolic model of Siphonobacter aquaeclarae DSM 21668. It holds 9 reactions and 7 genes.
The model file names no subsystems; reactions are grouped by the subsystem or pathway that their identifiers have in BiGG, VMH, KEGG or MetaCyc, so a group may be only a fragment of its pathway.

1. Agmatine deaminase, EC 3.5.3.12
   Agmatine + H2O => H+ + Ammonium + N-Carbamoylputrescine  (cytosol)
   Genes: WP_093198840.1

2. N-carbamoylputrescine amidohydrolase
   2 H+ + 2 H2O + N-Carbamoylputrescine => Bicarbonate + Ammonium + Putrescine  (cytosol)
   Genes: WP_093199678.1

3. Allantoinase, EC 3.5.2.5
   Allantoin + H2O => Allantoate + H+  (cytosol)
   Genes: WP_093202097.1 or WP_093207695.1

4. GLYCL 2, EC 2.1.2.10
   CO2 + 5,10-Methylenetetrahydrofolate + NADH + Ammonium => Glycine + NAD+ + 5,6,7,8-Tetrahydrofolate  (cytosol)
   Genes: WP_093199790.1

5. Carboxylic acid dissociation
   CO2 + H2O <=> Carbonic acid  (cytosol)
   Genes: WP_093198602.1

6. Ferredoxin-nitrate reductase, EC 1.7.7.2
   2 H+ + Nitrate + 2 Reduced ferredoxin => H2O + Nitrite + 2 Oxidized ferredoxin  (cytosol)
   Genes: WP_093202398.1

7. Nitrite Reductase (Ubiquinole-8, periplasm)
   3 Ubiquinol-8 [cytosol] + 2 H+ [periplasm] + Nitrite [periplasm] => 3 Ubiquinone-8 [cytosol] + 2 H2O [periplasm] + Ammonium [periplasm]

8. Nitrite Reductase (Menaquinole-8, periplasm)
   3 Menaquinol 8 [cytosol] + 2 H+ [periplasm] + Nitrite [periplasm] => 3 Menaquinone 8 [cytosol] + 2 H2O [periplasm] + Ammonium [periplasm]

9. Ureidoglycolate hydrolase, EC 3.5.3.19
   2 H+ + H2O + (-)-Ureidoglycolate => CO2 + Glyoxylate + 2 Ammonium  (cytosol)

Genes: WP_093198840.1, WP_093202097.1, WP_093207695.1, WP_093199678.1, WP_093199790.1, WP_093198602.1, WP_093202398.1